Pathway: Vancomycin resistance - Corynebacterium propinquum
KEGG pathway cprp01502
Organism: Corynebacterium propinquum (Prokaryotes > Bacteria > Actinomycetota > Corynebacterium)
Derived from the reference map by orthology, which does not show that the pathway is active here.
Class: Human Diseases > Drug resistance: antimicrobial

## Genes
* I6I69_10370: D-alanine--D-alanine ligase [K01921; EC 6.3.2.4]
* I6I69_03255: alanine racemase [K01775; EC 5.1.1.1]
* I6I69_01780: UDP-N-acetylmuramoyl-tripeptide--D-alanyl-D-alanine ligase [K01929; EC 6.3.2.10]
* I6I69_01775: phospho-N-acetylmuramoyl-pentapeptide-transferase [K01000; EC 2.7.8.13]
* murG (I6I69_01760): undecaprenyldiphospho-muramoylpentapeptide beta-N-acetylglucosaminyltransferase [K02563; EC 2.4.1.227]
